Thiamine metabolism - Rhodophyticola sp. CCM32
KEGG pathway boo00730
Organism: Rhodophyticola sp. CCM32 (Prokaryotes > Bacteria > Alphaproteobacteria > Rhodophyticola)
Genes are placed on KEGG's reference pathway by orthology. The organism may not use every step.
Class: Metabolism > Metabolism of cofactors and vitamins

Thiamine salvage pathway, HMP/HET => TMP (module M00899, complete in this genome)
1. 5-(2-Hydroxyethyl)-4-methylthiazole => 4-Methyl-5-(2-phosphooxyethyl)thiazole. ATP + 5-(2-Hydroxyethyl)-4-methylthiazole <=> ADP + 4-Methyl-5-(2-phosphooxyethyl)thiazole (R04448, EC 2.7.1.50). Catalysed by hydroxyethylthiazole kinase: thiM (E2K80_07600).
2. New starting compound: 4-Amino-5-hydroxymethyl-2-methylpyrimidine => 4-Amino-2-methyl-5-(phosphooxymethyl)pyrimidine. ATP + 4-Amino-5-hydroxymethyl-2-methylpyrimidine <=> ADP + 4-Amino-2-methyl-5-(phosphooxymethyl)pyrimidine (R03471, EC 2.7.1.49). Catalysed by hydroxymethylpyrimidine/phosphomethylpyrimidine kinase: thiD (E2K80_07590).
3. 4-Amino-2-methyl-5-(phosphooxymethyl)pyrimidine => 4-Amino-5-hydroxymethyl-2-methylpyrimidine diphosphate. ATP + 4-Amino-2-methyl-5-(phosphooxymethyl)pyrimidine <=> ADP + 4-Amino-5-hydroxymethyl-2-methylpyrimidine diphosphate (R04509, EC 2.7.4.7). Catalysed by hydroxymethylpyrimidine/phosphomethylpyrimidine kinase: thiD.
4. 4-Amino-5-hydroxymethyl-2-methylpyrimidine diphosphate + 4-Methyl-5-(2-phosphooxyethyl)thiazole => Thiamin monophosphate. 4-Amino-5-hydroxymethyl-2-methylpyrimidine diphosphate + 4-Methyl-5-(2-phosphooxyethyl)thiazole <=> Diphosphate + Thiamin monophosphate (R03223, EC 2.5.1.3). Catalysed by thiamine-phosphate pyrophosphorylase: E2K80_07275, thiE (E2K80_07595).

Further reactions
* 4-Amino-5-hydroxymethyl-2-methylpyrimidine diphosphate + 2-(2-Carboxy-4-methylthiazol-5-yl)ethyl phosphate => Thiamin monophosphate. 4-Amino-5-hydroxymethyl-2-methylpyrimidine diphosphate + 2-(2-Carboxy-4-methylthiazol-5-yl)ethyl phosphate <=> Thiamin monophosphate + Diphosphate + CO2 (R10712, EC 2.5.1.3). Catalysed by thiamine-phosphate pyrophosphorylase: E2K80_07275, thiE.
* Glycine => Iminoglycine. Glycine + Oxygen <=> Iminoglycine + Hydrogen peroxide (R07463, EC 1.4.3.19). Catalysed by glycine oxidase: E2K80_13960.
* Thiamin monophosphate => Thiamine. Thiamin monophosphate + H2O <=> Thiamine + Orthophosphate (R02135, EC 3.1.3.100). Catalysed by ribosome biogenesis GTPase / thiamine phosphate phosphatase: rsgA (E2K80_17265).
* Thiamine => Thiamin diphosphate. ATP + Thiamine <=> AMP + Thiamin diphosphate (R00619, EC 2.7.6.2). Catalysed by thiamine pyrophosphokinase: E2K80_13575.
* Thiamin diphosphate => Thiamin monophosphate. Thiamin diphosphate + H2O <=> Thiamin monophosphate + Orthophosphate (R00615, EC 3.6.1.-). Catalysed by ribosome biogenesis GTPase / thiamine phosphate phosphatase: rsgA.
* Thiamin diphosphate => Thiamin triphosphate. Thiamin diphosphate + ADP <=> Thiamin triphosphate + AMP (R11319, EC 2.7.4.3). Catalysed by adenylate kinase: E2K80_00670, E2K80_03490, E2K80_17810.
* Thiamine => 4-Amino-5-hydroxymethyl-2-methylpyrimidine + 5-(2-Hydroxyethyl)-4-methylthiazole. Thiamine + H2O <=> 4-Amino-5-hydroxymethyl-2-methylpyrimidine + 5-(2-Hydroxyethyl)-4-methylthiazole + H+ (R02133, EC 3.5.99.2). Catalysed by thiaminase (transcriptional activator TenA): tenA (E2K80_07585).
* 4-Amino-5-aminomethyl-2-methylpyrimidine => 4-Amino-5-hydroxymethyl-2-methylpyrimidine. 4-Amino-5-aminomethyl-2-methylpyrimidine + H2O <=> 4-Amino-5-hydroxymethyl-2-methylpyrimidine + Ammonia (R09993, EC 3.5.99.2). Catalysed by thiaminase (transcriptional activator TenA): tenA.
* D-Glyceraldehyde 3-phosphate + Pyruvate => 1-Deoxy-D-xylulose 5-phosphate. Pyruvate + D-Glyceraldehyde 3-phosphate <=> 1-Deoxy-D-xylulose 5-phosphate + CO2 (R05636, EC 2.2.1.7). Catalysed by 1-deoxy-D-xylulose-5-phosphate synthase: dxs (E2K80_15750).
* [Enzyme]-cysteine + L-Cysteine => [Enzyme]-S-sulfanylcysteine. [Enzyme]-cysteine + L-Cysteine <=> [Enzyme]-S-sulfanylcysteine + L-Alanine (R07460, EC 2.8.1.7). Catalysed by cysteine desulfurase: E2K80_06350.

Modules complete in this genome
* Thiamine salvage pathway, HMP/HET => TMP (M00899)
